Regulation of CDH1 Function

Organism: Sus scrofa
Source: Reactome R-SSC-9764561

Inferred computationally, by protein orthology, from the curated human pathway; names of forms and residue numbers follow that pathway's proteins.

Part of: Regulation of CDH1 Expression and Function
Child pathways:
- Degradation of CDH1

Evidence (PubMed): 21937720, 9700170

Steps in order:

Step 1. CDH1:CTNNB1 complex binds CTNNA1
Inputs: Man,Man9GlucNAc2,p-3S-CDH1:CTNNB1,JUP [plasma membrane] + 2 CTNNA1 [cytosol]
Outputs: Man,Man9GlucNAc2,p-3S-CDH1:CTNNB1,JUP:CTNNA1 [plasma membrane]
Where:
  Man,Man9GlucNAc2,p-3S-CDH1:CTNNB1,JUP = any of Man,Man9GlucNAc2,p-3S-CDH1:CTNNB1, Man,Man9GlucNAc2,p-3S-CDH1:JUP
  Man,Man9GlucNAc2,p-3S-CDH1:CTNNB1 = complex of CTNNB1, phospho-Man,Man9GlucNAc2,p-3S-CDH1 homologue I3L5Z1
  phospho-Man,Man9GlucNAc2,p-3S-CDH1 homologue I3L5Z1: with N4-(N-acetylamino)glucosyl-L-asparagine at 558, N4-(N-acetylamino)glucosyl-L-asparagine at 570, N4-(N-acetylamino)glucosyl-L-asparagine at 622, N4-(N-acetylamino)glucosyl-L-asparagine at 637, O-mannosyl-L-serine at 280, O-mannosyl-L-threonine at 285, O-mannosyl-L-threonine at 358, O-mannosyl-L-threonine at 470, O-mannosyl-L-threonine at 472, O-mannosyl-L-threonine at 509, O-mannosyl-L-threonine at 576, O-mannosyl-L-threonine at 578, O-mannosyl-L-threonine at 580, O-phospho-L-serine at 838, O-phospho-L-serine at 851, O-phospho-L-serine at 853
  Man,Man9GlucNAc2,p-3S-CDH1:JUP = complex of Homologues of JUP, phospho-Man,Man9GlucNAc2,p-3S-CDH1 homologue I3L5Z1
  Homologues of JUP = any of JUP
  Man,Man9GlucNAc2,p-3S-CDH1:CTNNB1,JUP:CTNNA1 = any of Man,Man9GlucNAc2,p-3S-CDH1:CTNNB1:CTNNA1, Man,Man9GlucNAc2,p-3S-CDH1:JUP:CTNNA1
  Man,Man9GlucNAc2,p-3S-CDH1:CTNNB1:CTNNA1 = complex of CTNNA1, Man,Man9GlucNAc2,p-3S-CDH1:CTNNB1
  Man,Man9GlucNAc2,p-3S-CDH1:JUP:CTNNA1 = complex of Man,Man9GlucNAc2,p-3S-CDH1:JUP, CTNNA1
Evidence (PubMed): 11689440, 9264463, 21937720, 2788574, 7706414, 9700170
Follows, from another pathway: CDH1 translocates to the plasma membrane (in Regulation of CDH1 posttranslational processing and trafficking to plasma membrane)
Next: step 2

Step 2. CDH1 associates with CTNND1
Inputs: 2 CTNND1 + Man,Man9GlucNAc2,p-3S-CDH1:CTNNB1,JUP:CTNNA1
Outputs: Man,Man9GlucNAc2,p-3S-CDH1:CTNNB1,JUP:CTNNA1:CTNND1
Takes place in: plasma membrane
Where:
  Man,Man9GlucNAc2,p-3S-CDH1:CTNNB1,JUP:CTNNA1:CTNND1 = any of Man,Man9GlucNAc2,p-3S-CDH1:JUP:CTNNA1:CTNND1, Man,Man9GlucNAc2,p-3S-CDH1:CTNNB1:CTNNA1:CTNND1
  Man,Man9GlucNAc2,p-3S-CDH1:JUP:CTNNA1:CTNND1 = complex of CTNND1, Man,Man9GlucNAc2,p-3S-CDH1:JUP:CTNNA1
  Man,Man9GlucNAc2,p-3S-CDH1:CTNNB1:CTNNA1:CTNND1 = complex of CTNND1, Man,Man9GlucNAc2,p-3S-CDH1:CTNNB1:CTNNA1
Evidence (PubMed): 12923199, 21937720, 7526156, 9700170, 20371349, 17719574
Next: step 1, step 3
Leads on, in another pathway, to: CDH1 is phosphorylated on tyrosine residues (in Degradation of CDH1)

Step 3. CDH1 forms cis-clusters
Inputs: 5 Man,Man9GlucNAc2,p-3S-CDH1:CTNNB1,JUP:CTNNA1:CTNND1
Outputs: Homotypic CDH1 cis-cluster
Takes place in: plasma membrane
Where:
  Homotypic CDH1 cis-cluster = complex of 5 Man,Man9GlucNAc2,p-3S-CDH1:CTNNB1,JUP:CTNNA1:CTNND1
Evidence (PubMed): 25600236, 38045551, 9700170
Next: step 4

Step 4. CDH1-associated CTNNA1 binds F-actin
Inputs: 5 F-actin (all) [cytosol] + Homotypic CDH1 cis-cluster [plasma membrane]
Outputs: Homotypic CDH1 cis-cluster:F-actin [plasma membrane]
Where:
  Homotypic CDH1 cis-cluster:F-actin = complex of 5 F-actin (all), Homotypic CDH1 cis-cluster
Evidence (PubMed): 9700171, 25600236, 38969637, 38045551
Next: step 6, step 5

Step 5. CDH1-associated CTNNA1 binds VCL
Inputs: 5 VCL(1-1134) [cytosol] + Homotypic CDH1 cis-cluster:F-actin [plasma membrane]
Outputs: Homotypic CDH1 cis-cluster:F-actin:VCL [plasma membrane]
Where:
  Homotypic CDH1 cis-cluster:F-actin:VCL = complex of 5 VCL(1-1134), Homotypic CDH1 cis-cluster:F-actin
Evidence (PubMed): 9700171, 38969637, 38045551, 38377188, 27992406
Next: step 6

Step 6. CDH1 forms homotypic trans-dimers
Inputs: trans-homotypic CDH1 cluster:F-actin:VCL [plasma membrane] + Homotypic CDH1 cis-cluster:F-actin:VCL [plasma membrane] + 120 Ca2+ [extracellular region]
Outputs: Homotypic CDH1 trans-dimer cluster [plasma membrane]
Where:
  trans-homotypic CDH1 cluster:F-actin:VCL = complex of 5 VCL(1-1134), 5 Man,Man9GlucNAc2,p-3S-CDH1:CTNNB1,JUP:CTNNA1:CTNND1, 5 F-actin (all)
  Homotypic CDH1 trans-dimer cluster = complex of 5 Homotypic CDH1 trans-dimer
  Homotypic CDH1 trans-dimer = complex of 2 Man,Man9GlucNAc2,p-3S-CDH1:CTNNB1,JUP:CTNNA1:CTNND1:F-actin:VCL, 24 Ca2+
  Man,Man9GlucNAc2,p-3S-CDH1:CTNNB1,JUP:CTNNA1:CTNND1:F-actin:VCL = complex of VCL(1-1134), Man,Man9GlucNAc2,p-3S-CDH1:CTNNB1,JUP:CTNNA1:CTNND1, F-actin (all)
Evidence (PubMed): 25600236, 38045551, 8598933, 9700170, 9201910

Participating genes (sub-pathways included) (42): A0A286ZS34, ADRM1, BANP, CBLL1, CTNNA1, CTNNB1, CTNND1, DNM2, EPS15, FYN, I3L5Z1, JUP, MDM2, MTBP, PSMA3, PSMA6, PSMA7, PSMB1, PSMB2, PSMB3, PSMB7, PSMC1, PSMC2, PSMC3, PSMC4, PSMC6, PSMD1, PSMD11, PSMD12, PSMD13, PSMD14, PSMD2, PSMD3, PSMD6, PSMD7, PSMD8, RACK1, RPS27A, SRC, UBA52, UBC, VCL